RNA processing > RNA modification > tRNA methylation > TRM8-TRM82 tRNA guanosine-methyltransferase complex > component TRM82
Oryza sativa Kitaake, MapMan bin assignment (PLAZA 5.0)

Identifier: 16.5.7.3.2
Parent bin: RNA processing > RNA modification > tRNA methylation > TRM8-TRM82 tRNA guanosine-methyltransferase complex

Genes assigned to this bin (1):
- OsKitaake03g336600
